Organism: Bucorvus abyssinicus. Proteins placed by automatic annotation (unreviewed entries).

Member: tRNA carboxymethyluridine synthase (EC 2.3.1.311). Genes: Elp3 (BUCABY_R07198, A0A7K4Z051)
  uridine(34) in tRNA + acetyl-CoA + S-adenosyl-L-methionine + H2O = 5-(carboxymethyl)uridine(34) in tRNA + 5'-deoxyadenosine + L-methionine + CoA + 2 H(+) [RHEA:61020]
Other members. Genes: Urm1 (BUCABY_R04793, A0A7K4Y8E3), Elp1 (BUCABY_R14622, A0A7K4YEM1), Elp6 (BUCABY_R01494, A0A7K4YZ01), Elp4 (BUCABY_R07898, A0A7K4YZG6)

Pathway: 5-methoxycarbonylmethyl-2-thiouridine-tRNA biosynthesis (trna modification) in Bucorvus abyssinicus.
